Glutathione biosynthesis in Telmatospirillum siberiense

Class: Sulfur metabolism. Proteins placed by automatic annotation (unreviewed entries).

Sub-pathway: glutathione from L-cysteine and L-glutamate
Step 2 of 2: glutathione synthase (EC 6.3.2.3). Genes: gshB (CWS72_16645, A0A2N3PSV3)
  gamma-L-glutamyl-L-cysteine + glycine + ATP = glutathione + ADP + phosphate + H(+) [RHEA:13557]
